L-alanine degradation via dehydrogenase pathway in Nocardia panacis

Class: Amino-acid degradation. Proteins placed by automatic annotation (unreviewed entries).

Sub-pathway: NH(3) and pyruvate from L-alanine
Step 1 of 1: alanine dehydrogenase (EC 1.4.1.1). Genes: ald (D5S18_20690, A0A3A4K219)
  L-alanine + NAD(+) + H2O = pyruvate + NH4(+) + NADH + H(+) [RHEA:18405]
